57171.3 (emmamglass/ProbioticsAndWomensHealth): Reactions with no subsystem
Organism: Corynebacterium mucifaciens
98 reactions and 85 genes.
Identifiers like cuv:CUREI_06415 are KEGG genes, often of other species, which seem to stand in for this genome's matching genes.

1. Glucose 6-Phosphate Dehydrogenase (G6P-A), EC 1.1.1.49
   NADP + 6-O-phosphonato-alpha-D-glucopyranose <=> NADPH + H+ + 6-phospho-D-glucono-1-5-lactone  (cytosol)
   Genes: cuv:CUREI_06415 or cuv:CUREI_10300

2. 3'(2'),5'-BISPHOSPHATE-NUCLEOTIDASE-RXN, EC 3.1.3.7
   H2O + Adenosine 3-5-bisphosphate => AMP + Phosphate  (cytosol)
   Genes: cuv:CUREI_07340 or dal:Dalk_2742 or kst:KSMBR1_2007 or cuv:CUREI_03600

3. O3-Acetyl-L-serine acetate-lyase (adding hydrogen sulfide), EC 2.5.1.47, 2.5.1.49
   H2S2O3 + O-Acetyl-L-serine + trdrd <=> Acetate + Sulfite + L-Cysteine + trdox + H+  (cytosol)
   Genes: cii:CIMIT_02400 or sesp:BN6_39490 or cuv:CUREI_09340

4. O-Succinylhomoserine (Thiol)-Lyase, EC 2.5.1.48
   L-Cysteine + O-Succinyl-L-homoserine => Cystathionine + Succinate + H+  (cytosol)
   Genes: cuv:CUREI_09015

5. protoporphyrinogen oxidase (anaerobic), EC 1.3.3.4
   3 Fumarate + ProtoporphyrinogenIX <=> 3 Succinate + Protoporphyrin  (cytosol)

6. Protein biosynthesis
   0.5 L-Alanine + 0.25 L-Arginine + 0.5 L-Asparagine + 0.5 L-Aspartate + 0.05 L-Cysteine + 0.25 L-Glutamine + 0.5 L-Glutamate + 0.5 Glycine + 0.05 L-Histidine + 0.5 L-Isoleucine + 0.5 L-Leucine + 0.5 L-Lysine + 0.25 L-Methionine + 0.5 L-Phenylalanine + 0.25 L-Proline + 0.5 L-Serine + 0.5 L-Threonine + 0.05 L-Tryptophan + 0.25 L-Tyrosine + 0.5 L-Valine + H2O + 20 ATP => Protein biosynthesis + 20 ADP + 20 Phosphate  (cytosol)

7. Biomass Reaction
   0.4 Protein biosynthesis + 0.15 RNA transcription + 0.05 DNA replication + 0.05 Lipid + 0.2 Cell Wall polymer + 0.2 Cofactor Pool + 20 H2O + 20 ATP => Biomass + 20 ADP + 20 Phosphate  (cytosol)

8. Plastoquinol:oxidized-plastocyanin oxidoreductase, EC 1.10.9.1
   Plastoquinol-9 + 2 Oxidized plastocyanin <=> Plastoquinone A + 2 Reduced plastocyanin + 2 H+  (cytosol)
   Genes: bfa:Bfae_09350 or nsr:NS506_02730

9. Plastoquinol:oxidized-plastocyanin oxidoreductase, EC 1.10.9.1
   Plastoquinol-1 + 2 Oxidized plastocyanin <=> Plastoquinone-1 + 2 H+ + 2 Reduced plastocyanin  (cytosol)
   Genes: bfa:Bfae_09350 or nsr:NS506_02730

10. Cyanoglycoside glucohydrolase, EC 3.2.1.21
   Cyanoglycoside + H2O <=> Cyanohydrin + D-Glucose  (cytosol)
   Genes: noa:BKM31_32915 or mfol:DXT68_14260 or lxy:O159_27230

11. Pled, EC 2.7.7.65
   2 GTP <=> cdiGMP + 2 PPi + 2 H+  (cytosol)
   Genes: pcay:FRD00_28285 or sfu:Sfum_0719 or pcay:FRD00_14370 or metm:MSMTP_1866 or orm:HTY61_05640 or mamo:A6B35_20645

12. N-Acetylmuramoyl-Ala amidohydrolase, EC 3.5.1.28
   N-Acetylmuramoyl-Ala + H2O <=> N-Acetyl-D-muramoate + L-Alanine  (cytosol)
   Genes: micg:GJV80_20440 or cuv:CUREI_11380 or roc:HF520_02550 or ain:Acin_1215

13. acetyl-CoA:phosphinothricin N-acetyltransferase, EC 2.3.1.183
   L-2-Amino-4-(hydroxymethylphosphinyl)butanoate + Acetyl-CoA <=> N-Acetylphinothricin + CoA + H+  (cytosol)
   Genes: sxi:SXIM_43020

14. (5-L-Glutamyl)-Peptide:Se-Methylselenocysteine 5-Glutamyltransferase, EC 2.3.2.2
   Se-Methylselenocysteine + (5-L-Glutamyl)-peptide <=> 5-L-Glutamyl-Se-methylselenocysteine + Peptide  (cytosol)
   Genes: cuv:CUREI_03570

15. gamma-glutamyltranspeptidase family protein, EC 2.3.2.2
   Leukotriene C4 + H2O <=> LTD4 + 2-Aminoglutaric acid  (cytosol)
   Genes: cuv:CUREI_03570

16. Gamma Glutamyl Beta Aminopropiononitrile Amidohydrolase
   2-Aminoglutaric acid + H+ + L-3-Cyanoalanine => gamma-Glutamyl-3-aminopropiononitrile + H2O + CO2  (cytosol)
   Genes: cuv:CUREI_03570

17. GDP-mannose:GlcA-beta-(1->2)-D-Man-alpha-(1->3)-D-Glc-beta-(1->4)-D-Glc-alpha-1-diphospho-ditrans,octacis-undecaprenol 4-beta-mannosyltransferase, EC 2.4.1.251
   GDP-mannose + D-GlcA-beta-(1->2)-D-Man-alpha-(1->3)-D-Glc-beta-(1->4)-D-Glc-alpha-1-diphospho-ditrans,octacis-undecaprenol <=> D-Man-beta-(1,4)- GlcA-beta-(1,2)-D-Man-alpha-(1,3)-D-Glc-beta-(1,4)-Glc-alpha-1-diphosphoundecaprenol + GDP  (cytosol)
   Genes: aez:C3E78_02035 or rte:GSU10_13770

18. biotin carboxylase, EC 6.3.4.14
   ATP + H2CO3 + Holo-[carboxylase] <=> Carboxybiotin-carboxyl-carrier protein + ADP + Phosphate + H+  (cytosol)
   Genes: cuv:CUREI_03890 or cuv:CUREI_02840 or cuv:CUREI_02245 or csan:E3227_01780

19. 2-Propyn-1-al:NAD+ oxidoreductase, EC 1.2.1.3
   2-Propyn-1-al + H2O + NAD <=> Propynoate + NADH + 2 H+  (cytosol)
   Genes: sld:T261_0279

20. Cytochrome C Oxidase, EC 1.7.2.1, 1.9.3.1
   4 Cytochrome c2+ + O2 + 4 H+ <=> 4 Cytochrome c3+ + 2 H2O  (cytosol)
   Genes: cuv:CUREI_08060 or cuv:CUREI_09205 or cqf:GBG65_17490 or cuv:CUREI_08045

21. NADH:(quinone-acceptor) oxidoreductase, EC 1.6.5.2
   Vitamin K + NADH + H+ <=> Reduced Vitamin K + NAD  (cytosol)
   Genes: pact:CA264_10595

22. Acyl-CoA:methylmalonyl-CoA C-acyltransferase (decarboxylating, oxoacyl- and enoyl-reducing), EC 2.3.1.111
   L-methylmalonyl-CoA + NADPH + 4 H+ + Acyl-CoA <=> Multi-methyl-branched acyl-CoA + H2O + NADP + CoA + CO2  (cytosol)
   Genes: mshg:MSG_01621

23. Hydrogen-sulfide:ferredoxin oxidoreductase, EC 1.8.7.1
   Selenite + 7 H+ + 6 Reducedferredoxin <=> 3 H2O + Selenide + 6 Oxidizedferredoxin  (cytosol)
   Genes: cuv:CUREI_10195

24. dTDPglucose 4-epimerase, EC 5.1.3.2
   dTDPglucose <=> dTDP-galactose  (cytosol)
   Genes: cuv:CUREI_07015 or cuv:CUREI_01170 or bsd:BLASA_1188

25. Methanol Hydrogen Peroxide Oxidoreductase, EC 1.11.1.21, 1.11.1.6, 1.11.1.7
   Methanol + H2O2 => Formaldehyde + 2 H2O  (cytosol)
   Genes: age:AA314_05114 or ccn:H924_11435

26. Dihydrolipoamide Dehydrogenase, EC 1.8.1.4
   Dihydrolipoamide + NAD <=> NADH + H+ + Lipoamide  (cytosol)
   Genes: dru:Desru_3401 or lil:LA_2115 or cuv:CUREI_00915 or ehr:EHR_12850

27. PYRUVATEDECARB-RXN, EC 1.2.4.1
   Lipoamide + Pyruvate + H+ => S-Acetyldihydrolipoamide + CO2  (cytosol)
   Genes: cgv:CGLAU_08915

28. ATP:adenylylsulfate 3'-phosphotransferase, EC 2.7.1.25
   Adenylylselenate + ATP <=> 3'-Phosphoadenylylselenate + ADP + H+  (cytosol)
   Genes: brk:CWS35_01960 or xau:Xaut_1400 or pht:BLM14_12880 or rpc:RPC_4017 or alus:STSP2_00020 or bbt:BBta_6984

29. Atp:L-Selenomethione S-Adenosyltransferase, EC 2.5.1.6
   H2O + ATP + Selenomethionine <=> Se-Adenosylselenomethionine + Phosphate + PPi + H+  (cytosol)
   Genes: cuv:CUREI_06535

30. Os03g0599800 protein, EC 5.4.99.30
   UDP-L-arabinofuranose <=> UDP-L-arabinose  (cytosol)
   Genes: cuv:CUREI_10530

31. rxn03282, EC 1.1.1.1
   5beta-Cholestane-3alpha,7alpha,26-triol + NAD <=> NADH + H+ + 3alpha,7alpha-Dihydroxy-5beta-cholestan-26-al  (cytosol)
   Genes: bca:BCE_3521 or ret:RHE_CH00460

32. 3alpha,7alpha-Dihydroxy-5beta-cholestan-26-al:NAD+ oxidoreductase, EC 1.2.1.3
   3alpha,7alpha-Dihydroxy-5beta-cholestan-26-al + H2O + NAD <=> 3alpha,7alpha-Dihydroxy-5beta-cholestanate + NADH + 2 H+  (cytosol)
   Genes: sld:T261_0279

33. Aconitate Hydratase, Glyoxysome, EC 4.2.1.3
   Citrate <=> Isocitrate  (cytosol)
   Genes: cuv:CUREI_06285

34. 2-dehydro-L-idonate:NADP+ 5-oxidoreductase, EC 1.1.1.274
   2-Dehydro-D-galactonate + NADP <=> 2,5-diketo-D-gluconate + NADPH + H+  (cytosol)
   Genes: cuv:CUREI_03445

35. CTP:tRNA cytidylyltransferase, EC 2.7.7.72
   tRNA with a 3' cytidine + CTP <=> tRNA with a 3' CC + PPi + H+  (cytosol)
   Genes: chu:CHU_2535

36. ATP:tRNA adenylyltransferase, EC 2.7.7.72
   tRNA with a 3' CC + ATP <=> tRNA with a 3' CCA end + PPi + H+  (cytosol)
   Genes: chu:CHU_2535

37. Malate Oxidase, EC 1.1.3.3
   O2 + L-Malate => H2O2 + Oxaloacetate  (cytosol)
   Genes: cuv:CUREI_07420

38. (S)-2-Acetolactate pyruvate-lyase (carboxylating), EC 2.2.1.6
   Pyruvate + 2-Hydroxyethyl-ThPP <=> (2S)-2-hydroxy-2-methyl-3-oxobutanoate + TPP  (cytosol)
   Genes: cuv:CUREI_05320 or cuv:CUREI_05325

39. (S)-2-Aceto-2-hydroxybutanoate pyruvate-lyase (carboxylating), EC 2.2.1.6
   2-Oxobutyrate + 2-Hydroxyethyl-ThPP <=> 2-Aceto-2-hydroxybutanoate + TPP  (cytosol)
   Genes: cuv:CUREI_05320 or cuv:CUREI_05325

40. 2-Acetolactate pyruvate-lyase (carboxylating), EC 2.2.1.6
   Pyruvate + 2-Hydroxyethyl-ThPP <=> TPP + ALCTT  (cytosol)
   Genes: cuv:CUREI_05320 or cuv:CUREI_05325

41. 4-(phosphonooxy)threonine:NAD oxidoreductase, EC 1.1.1.262
   NAD + 4-(Phosphonooxy)-threonine => NADH + CO2 + 3-Amino-2-oxopropyl phosphate  (cytosol)
   Genes: rhj:HZY79_12550

42. Dolichyl-phosphate-D-mannose:protein O-D-mannosyltransferase, EC 2.4.1.109
   Protein serine + Dolichyl phosphate D-mannose <=> Dolichyl phosphate + O-D-Mannosylprotein + H+  (cytosol)
   Genes: cuv:CUREI_03810

43. ATP:N-acetyl-D-glucosamine 1-phosphotransferase, EC 2.7.1.162
   ATP + N-Acetyl-beta-D-glucosamine <=> 2-acetamido-2-deoxy-1-O-phosphonato-alpha-D-glucopyranose + ADP + H+  (cytosol)
   Genes: mro:MROS_1678

44. precorrin-6Y C5,15-methyltransferase (decarboxylating), EC 2.1.1.132
   Cobalt-precorrin 6B + 2 S-Adenosyl-L-methionine <=> Cobalt-precorrin 8 + CO2 + 2 S-Adenosyl-homocysteine + H+  (cytosol)
   Genes: mka:MK1037

45. Acylphosphatase, EC 3.6.1.7
   H2O + 1,3-Bisphospho-D-glycerate => Phosphate + H+ + 3-Phosphoglycerate  (cytosol)
   Genes: cuv:CUREI_07595

46. R05617_c
   14 Farnesylfarnesylgeraniol + 37 1-4-Dihydroxy-2-naphthoate <=> 27 CO2 + 14 PPi + 135 H+ + 47 2dmmq7  (cytosol)
   Genes: cuv:CUREI_01210

47. Udp Glucose Nad 6 Oxidoreductase
   H2O + NAD + UDP-glucose => NADH + 4 H+ + UDPglucuronate  (cytosol)
   Genes: cuv:CUREI_10275

48. Alpha-D-Glucuronate:N-Acetyl-Beta-D-Galactosaminyl-(1->4)-Beta-D-Glucuronosyl-Proteoglycan 3-Beta-Glucuronosyltransferase, EC 2.4.1.226
   N-Acetyl-beta-D-galactosaminyl-(1->4)-beta-D- glucuronosylproteoglycan + UDPglucuronate <=> beta-D-Glucuronosyl-(1->3)-N-acetyl-beta-D-galactosaminyl-(1->4)- beta-D-glucuronosylproteoglycan + UDP  (cytosol)
   Genes: aym:YM304_30210

49. tRNA-guanine:queuine tRNA-ribosyltransferase, EC 2.4.2.29
   Base Q + tRNA guanine <=> tRNA queuine + Guanine  (cytosol)
   Genes: cuv:CUREI_00535

50. Udp-N-Acetyl-D-Galactosamine:D-Glucuronyl-N-Acetyl-1,3-Beta-D-Galactosaminylproteoglycan Beta-1,4-N-Acetylgalactosaminyltransferase, EC 2.4.1.175
   D-Glucuronyl-N-acetyl-1,3-beta-D-galactosaminylproteoglycan + UDP-N-acetyl-D-galactosamine <=> N-Acetyl-beta-D-galactosaminyl-1,4-beta-D-glucuronyl-N-acetyl-1,3- beta-D-galactosaminylproteoglycan + UDP  (cytosol)
   Genes: aym:YM304_30210

51. [enzyme]-S-sulfanylcysteine:tRNA-uridine sulfurtransferase(ATP-hydrolysing), EC 2.8.1.4
   tRNA uridine + C15812 + ATP <=> tRNA containing s2U + C15811 + PPi + AMP  (cytosol)
   Genes: cuv:CUREI_05195

52. Monocarboxylic acid amide amidohydrolase, EC 3.5.1.4
   Monocarboxylic acid amide + H2O <=> NH3 + Carboxylic acid  (cytosol)
   Genes: cgv:CGLAU_07870 or lagg:B0E33_10030

53. Fructokinase, EC 2.7.1.1, 2.7.1.4
   ATP + D-Fructose <=> ADP + H+ + D-fructose-6-phosphate  (cytosol)
   Genes: cii:CIMIT_01870

54. Protein N6 Octanoyl Lysine Sulfur Sulfurtransferase
   2 S + S-Adenosyl-L-methionine + Protein N6-(octanoyl)lysine <=> Protein N6-(lipoyl)lysine + L-Methionine + H+ + 5'-Deoxyadenosine  (cytosol)
   Genes: cuv:CUREI_08135

55. Geranylgeranyl Reductase
   NADPH + 5 H+ + Geranylgeranyl diphosphate <=> NADP + Phytyl diphosphate  (cytosol)
   Genes: rru:Rru_A0629

56. Nicotinate Nucleotide Pyrophosphate Phosphoribosyltransferase Carboxylating
   H+ + 5 PRPP + 3 Quinolinate => 6 PPi + 13 CO + 3 Nicotinate ribonucleotide  (cytosol)
   Genes: cuv:CUREI_05275

57. UDP-N-acetyl-D-glucosamine:protein-O-beta-N-acetyl-D-glucosaminyl transferase, EC 2.4.1.255
   [Protein]-L-serine + UDP-N-acetylglucosamine <=> [Protein]-3-O-(N-acetyl-D-glucosaminyl)-L-serine + UDP  (cytosol)
   Genes: kma:B9H00_16455

58. nitrite oxidase
   O2 + 2 Nitrite => 2 Nitrate + 2 H+  (cytosol)

59. Nitric Oxide,Nad(P)H:Oxygen Oxidoreductase, EC 1.14.12.17
   2 O2 + 2 NO + NADH-P-OR-NOP <=> H+ + 2 Nitrate + NAD(P)+  (cytosol)

60. 4-Aminobenzoate Hydroxylase, EC 1.14.13.27
   NADH-P-OR-NOP + O2 + 2 H+ + ABEE <=> p-Aminophenol + NAD(P)+ + H2O + CO2  (cytosol)

61. Teichoic acid biosynthesis
   N-Acetyl-beta-D-mannosaminyl-1,4-N-acetyl-D- glucosaminyldiphosphoundecaprenol + CDPglycerol => CMP + Teichoic acid  (cytosol)

62. Gram positive cell wall biosynthesis
   0.05 Teichoic acid + 1.5 generic peptidoglycan (mass) => Cell Wall polymer  (cytosol)

63. CDP-Diacylglycerol pyrophostatase (n-C16:0), EC 3.6.1.26
   CDP-1,2-dihexadecanoylglycerol + H2O <=> 1,2-dihexadecanoyl-sn-glycerol 3-phosphate + CMP + H+  (cytosol)

64. Phospholipase A1 (phosphatidate, n-C16:0) (periplasm), EC 3.1.1.32
   H2O + 1,2-dihexadecanoyl-sn-glycerol 3-phosphate <=> H+ + Palmitate + 2-hexadecanoyl-sn-glycerol 3-phosphate  (cytosol)

65. Lysophospholipase L2 (2-acylglycerophosphotidate, n-C16:0), EC 3.1.1.5
   2-hexadecanoyl-sn-glycerol 3-phosphate + H2O <=> 2 H+ + Glycerol-3-phosphate + Palmitate  (cytosol)

66. glycerol-3-phosphate acyltransferase (C18:0), EC 2.3.1.15
   Octadecanoyl-ACP + H+ + Glycerol-3-phosphate <=> 1-octadecanoyl-sn-glycerol 3-phosphate + ACP  (cytosol)

67. glycerol-3-phosphate acyltransferase (C14:0), EC 2.3.1.15
   Glycerol-3-phosphate + Myristoyl-ACP <=> 1-tetradecanoyl-sn-glycerol 3-phosphate + ACP  (cytosol)

68. 1-tetradecanoyl-sn-glycerol 3-phosphate O-acyltransferase (n-C14:0), EC 2.3.1.51
   1-tetradecanoyl-sn-glycerol 3-phosphate + H+ + Myristoyl-ACP <=> 1,2-ditetradecanoyl-sn-glycerol 3-phosphate + ACP  (cytosol)

69. 1-octadecanoyl-sn-glycerol 3-phosphate O-acyltransferase (n-C18:0), EC 2.3.1.51
   1-octadecanoyl-sn-glycerol 3-phosphate + 2 H+ + Octadecanoyl-ACP <=> 1,2-dioctadecanoyl-sn-glycerol 3-phosphate + ACP  (cytosol)

70. Fatty Acid Biosynthesis (N-C18:0)
   16 NADPH + 15 H+ + Acetoacetyl-ACP + 7 Malonyl-acyl-carrierprotein- <=> 8 H2O + 16 NADP + 7 CO2 + 7 ACP + Octadecanoyl-ACP  (cytosol)

71. cardiolipin hydrolase (periplasm, n-C18:0)
   cardiolipin tetraoctadecanoyl + H2O <=> 1,2-dioctadecanoyl-sn-glycerol 3-phosphate + Phosphatidylglycerol dioctadecanoyl  (cytosol)

72. cardiolipin synthase (periplasmic, n-C18:0)
   2 Phosphatidylglycerol dioctadecanoyl <=> Glycerol + cardiolipin tetraoctadecanoyl  (cytosol)

73. Lipid composition
   0.005 Diglucosyl-1,2 dimyristoylglycerol + 0.005 Monoglucosyl-1,2 dimyristoylglycerol + 0.005 Phosphatidylglycerophosphate ditetradecanoyl + 0.005 Phosphatidylglycerophosphate dihexadecanoyl + 0.005 Phosphatidylglycerol dioctadecanoyl + 0.005 Diglucosyl-1,2 dipalmitoylglycerol + 0.005 Monoglucosyl-1,2 dipalmitoylglycerol => Lipid  (cytosol)

74. diacylglycerol kinase (n-C14:0), EC 2.7.1.107
   1,2-Diacyl-sn-glycerol ditetradecanoyl + ATP <=> ADP + 1,2-ditetradecanoyl-sn-glycerol 3-phosphate  (cytosol)

75. CDP-Diacylglycerol pyrophostatase (n-C14:0), EC 3.6.1.26
   CDP-1,2-ditetradecanoylglycerol + H2O <=> CMP + H+ + 1,2-ditetradecanoyl-sn-glycerol 3-phosphate  (cytosol)

76. Phosphatidylglycerol synthase (n-C14:0), EC 2.7.8.5
   CDP-1,2-ditetradecanoylglycerol + Glycerol-3-phosphate <=> Phosphatidylglycerophosphate ditetradecanoyl + CMP  (cytosol)

77. Phosphatidylglycerol synthase (n-C16:0), EC 2.7.8.5
   Glycerol-3-phosphate + CDP-1,2-dihexadecanoylglycerol <=> Phosphatidylglycerophosphate dihexadecanoyl + CMP  (cytosol)

78. diacylglycerol kinase (n-C16:0), EC 2.7.1.107
   ATP + 1,2-Diacyl-sn-glycerol dihexadecanoyl <=> ADP + 1,2-dihexadecanoyl-sn-glycerol 3-phosphate  (cytosol)

79. Sodium Pump, EC 3.6.3.9, 7.2.2.l
   H2O [extracellular] + 2 K+ [extracellular] + 3 Na+ [extracellular] + ATP [cytosol] <=> 2 K+ [cytosol] + 3 Na+ [cytosol] + ADP [cytosol] + Phosphate [cytosol] + H+ [cytosol]

80. Cofactor Pool
   0.005 Ca2+ + 0.005 Cl- + 0.005 BIOT + 0.005 PAN + 0.005 Pyridoxol + 0.005 Folate + 0.005 Nicotinamide + 0.005 ABEE + 0.005 Riboflavin + 0.005 Thiamin + 0.005 Co2+ + 0.005 Mn2+ + 0.005 Mg + 0.005 Na+ + 0.005 Fe2+ + 0.005 K+ + 0.005 Acetyl-CoA + 0.0005 CoA + 0.0005 FAD + 0.005 NAD + 0.005 NADH + 0.005 NADP + 0.005 NADPH + 0.005 ATP + 0.005 ADP + 0.5 Phosphate + 0.005 PPi + 0.005 GTP + 0.005 GDP => Cofactor Pool  (cytosol)

81. RNA transcription
   0.5 CTP + 0.5 UTP + 2 ATP + 0.5 GTP + H2O => RNA transcription + 2 ADP + 2 Phosphate + PPi  (cytosol)

82. alcohol dehydrogenase [NAD(P)+], EC 1.1.1.71
   Fenchyl alcohol + NADP + H+ <=> NADPH + (R)-(+)-Citronellal  (cytosol)

83. Aldehyde Dehydrogenase [Nad(P)+], EC 1.2.1.5
   (R)-(+)-Citronellal + H2O + NAD <=> Decanoate + NADH  (cytosol)

84. Deoxycytidine kinase, EC 2.7.1.74
   ATP + Deoxycytidine => H+ + dCMP + dGDP  (cytosol)

85. Deoxycytidine kinase, EC 2.7.1.74
   dGTP + Deoxycytidine <=> ADP + H+ + dCMP  (cytosol)

86. Peptidoglycan synthesis
   Undecaprenyl-diphospho-N-acetylmuramoyl-(N-acetylglucosamine)-L-alanyl-gamma-D-glutamyl-L-lysyl-D-alanyl-D-alanine + Undecaprenyl-diphospho-N-acetylmuramoyl--N-acetylglucosamine-L-ala-D-glu-meso-2-6-diaminopimeloyl-D-ala-D-ala + 4 ATP + H2O => generic peptidoglycan (mass) + Bactoprenyl diphosphate + 0.5 D-Alanine + 4 ADP + 4 Phosphate  (cytosol)

87. myristoyl-UDP-glucosyltransferase (monoglucosyl)
   UDP-glucose + 1,2-Diacyl-sn-glycerol ditetradecanoyl <=> UDP + Monoglucosyl-1,2 dimyristoylglycerol  (cytosol)

88. myristoyl-UDP-glucosyltransferase (diglucosyl)
   UDP-glucose + Monoglucosyl-1,2 dimyristoylglycerol <=> UDP + Diglucosyl-1,2 dimyristoylglycerol  (cytosol)

89. palmitoyl-UDP-glucosyltransferase (monoglucosyl)
   1,2-Diacyl-sn-glycerol dihexadecanoyl + UDP-glucose <=> UDP + Monoglucosyl-1,2 dipalmitoylglycerol  (cytosol)

90. palmitoyl-UDP-glucosyltransferase (diglucosyl)
   Monoglucosyl-1,2 dipalmitoylglycerol + UDP-glucose <=> Diglucosyl-1,2 dipalmitoylglycerol + UDP  (cytosol)

91. DNA replication
   dATP + 0.5 dCTP + TTP + 0.5 dGTP + 4 ATP + H2O => DNA replication + 4 ADP + 4 Phosphate + PPi  (cytosol)

92. rxn41598_c, EC 1.18.6.2
   40 H2O + 40 ATP + N2 + 12 Reduced-ferredoxins <=> 40 ADP + 40 Phosphate + 2 NH3 + 26 H+ + 3 H2 + 12 Oxidized-ferredoxins  (cytosol)

93. Zeta Carotene Hydrogen Donor Oxygen Oxidoreductase
   Neurosporene + H2 => zeta-Carotene  (cytosol)
   Genes: aau:AAur_0318

94. RXN-11289
   Isopentenyldiphosphate + DMAPP + H2 <=> PPi + 4 H+ + neryl diphosphate  (cytosol)

95. RXN-11280
   neryl diphosphate + 3 H+ <=> neryl cation + PPi  (cytosol)

96. RXN-11281
   neryl cation <=> alpha-terpinyl cation + H2  (cytosol)

97. RXN-11287
   alpha-terpinyl cation <=> (-)-beta-Phellandrene + H+  (cytosol)

98. Fatty acid oxidation (n-C16:0)
   7 NADH + PPi + AMP + 8 Acetyl-CoA + 8 H+ + 7 FADH2 => 7 H2O + ATP + 7 NAD + 8 CoA + 7 FAD + Palmitate  (cytosol)